Organism: Kocuria soli. Proteins placed by automatic annotation (unreviewed entries).

Member: purine-nucleoside phosphorylase (EC 2.4.2.1). Genes: EDL96_07155 (A0A3N3ZQE4)
  a purine 2'-deoxy-D-ribonucleoside + phosphate = a purine nucleobase + 2-deoxy-alpha-D-ribose 1-phosphate [RHEA:36431]

Pathway: purine nucleoside salvage (purine metabolism) in Kocuria soli.
